A KEGG organism pathway
Organism: Vibrio harveyi (Prokaryotes > Bacteria > other Gammaproteobacteria > Vibrio)
Projected from a reference pathway through KEGG orthologs, so not all of it need apply to this organism.

[Genes]
* AL538_05690: peptidyl-prolyl cis-trans isomerase [K03767; EC 5.2.1.8]

Name of this pathway: Viral life cycle - HIV-1 - Vibrio harveyi
KEGG pathway vhr03250
Class: Genetic Information Processing > Information processing in viruses
